Organism: Asparagus officinalis
Source: MapMan bin assignment (PLAZA 5.0)

Genes assigned to this bin (1):
- evm.TU.AsparagusV1_02.1305.V1.1

MapMan bin: DNA damage response > homologous recombination repair (HR) > Smc5-Smc6 complex > NSE1-NSE3-NSE4 subcomplex > ubiquitin ligase component NSE1
Identifier: 14.3.6.2.2
Parent bin: DNA damage response > homologous recombination repair (HR) > Smc5-Smc6 complex > NSE1-NSE3-NSE4 subcomplex
